Cellular respiration > oxidative phosphorylation > NADH dehydrogenase complex > module P (proton translocation) > component ND2/NQO14
Marchantia polymorpha, MapMan bin assignment (MapMan store resource 538)

Identifier: 2.4.1.3.2
Parent bin: Cellular respiration > oxidative phosphorylation > NADH dehydrogenase complex > module P (proton translocation)

Genes assigned to this bin (1):
- yp_009479680.1
